Protoheme biosynthesis in Neobacillus massiliamazoniensis

Class: Porphyrin-containing compound metabolism. Proteins placed by automatic annotation (unreviewed entries).

Member: coproporphyrinogen III oxidase (coproporphyrin-forming) (EC 1.3.3.15). Genes: BN000_00882 (A0A0U1NSG7), BN000_03503 (A0A0U1P093)
  coproporphyrinogen III + 3 O2 = coproporphyrin III + 3 H2O2 [RHEA:43436]
Member: coproporphyrin ferrochelatase (EC 4.99.1.9). Genes: cpfC (BN000_03504, A0A0U1NZW2)
  Fe-coproporphyrin III + 2 H(+) = coproporphyrin III + Fe(2+) [RHEA:49572]
